Lipoprotein biosynthesis (signal peptide cleavage) in Acinetobacter celticus

Class: Protein modification. Proteins placed by automatic annotation (unreviewed entries).

Other members. Genes: lspA (BBP83_03120, A0A1C3D178)
